Organism: Olea europaea
Source: MapMan bin assignment (PLAZA 5.0)

Chaperone component (2):
Oeu026407.1 Oeu040215.1

Membrane anchor component PEX3 (3):
Oeu017505.1, Oeu017507.1, Oeu053224.1

PEX3-recruiting component PEX16 (1):
Oeu059223.1

MapMan bin: Protein translocation > peroxisome > PEX19 insertion system
Identifier: 23.4.2
Parent bin: Protein translocation > peroxisome
Child terms with annotated genes: Protein translocation > peroxisome > PEX19 insertion system > chaperone component PEX19 (2); Protein translocation > peroxisome > PEX19 insertion system > membrane anchor component PEX3 (3); Protein translocation > peroxisome > PEX19 insertion system > PEX3-recruiting component PEX16 (1)
